EMBL GEMs Ehrlichia ruminantium str Welgevonden: Lysine metabolism
Organism: Ehrlichia ruminantium str Welgevonden
11 reactions and 2 genes.
The model file names no subsystems; reactions are grouped by the subsystem or pathway that their identifiers have in BiGG, VMH, KEGG or MetaCyc, so a group may be only a fragment of its pathway.

1. 2 aminoadipate transaminase, EC 2.6.1.39
   L-Glutamate + 2 Oxoadipate <=> 2-Oxoglutarate + L 2 Aminoadipate  (cytosol)

2. Lysine racemase, EC 5.1.1.9
   L-Lysine <=> D-Lysine  (cytosol)

3. D Lysinepyruvate aminotransferase
   Pyruvate + D-Lysine <=> D-Alanine + 6-Amino-2-oxohexanoate  (cytosol)

4. PPD2CSPp spontaneous cyclization reaction
   6-Amino-2-oxohexanoate <=> H2O + Delta1-Piperideine-2-carboxylate  (cytosol)

5. L PipecolateNADP 2 oxidoreductase, EC 1.5.1.21
   H+ + Nicotinamide adenine dinucleotide phosphate - reduced + Delta1-Piperideine-2-carboxylate => Nicotinamide adenine dinucleotide phosphate + L-Pipecolate  (cytosol)

6. L Pipecolateoxygen 1 6 oxidoreductase, EC 1.5.3.7
   O2 + L-Pipecolate => H+ + Hydrogen peroxide + 2,3,4,5-Tetrahydropyridine-2-carboxylate  (cytosol)

7. AAPSAS, EC 1.2.1.31, 1.4.1.18
   H+ + H2O + 2,3,4,5-Tetrahydropyridine-2-carboxylate <=> L 2 Aminoadipate 6 semialdehyde  (cytosol)

8. L-aminoadipate-semialdehyde dehydrogenase (NADH), EC 1.2.1.31
   H2O + Nicotinamide adenine dinucleotide + L 2 Aminoadipate 6 semialdehyde => 2 H+ + Nicotinamide adenine dinucleotide - reduced + L 2 Aminoadipate  (cytosol)

9. 2 Oxoadipatelipoamde 2 oxidoreductase decarboxylating and acceptor succinylating, EC 1.2.4.2
   H+ + 2 Oxoadipate + Lipoamide => CO2 + S-Glutaryldihydrolipoamide  (cytosol)
   Genes: WP_011155499.1

10. Glutaryl CoAdihydrolipoamide S succinyltransferase, EC 2.3.1.61
   Coenzyme A + S-Glutaryldihydrolipoamide => Dihydrolipoamide + Glutaryl-CoA  (cytosol)
   Genes: WP_011154949.1

11. Glutaryl-CoA dehydrogenase (citosol), EC 1.3.99.7
   Flavin adenine dinucleotide oxidized + H+ + Glutaryl-CoA => Crotonoyl-CoA + CO2 + Flavin adenine dinucleotide reduced  (cytosol)